A KEGG organism pathway
Organism: Nitrosospira multiformis (Prokaryotes > Bacteria > Betaproteobacteria > Nitrosospira)
Derived from the reference map by orthology, which does not show that the pathway is active here.

## Reactions
Succinate + Quinone => Fumarate + Hydroquinone. Quinone + Succinate <=> Hydroquinone + Fumarate (R02164, EC 1.3.5.1). Catalysed by succinate dehydrogenase flavoprotein subunit: Nmul_A0861; succinate dehydrogenase iron-sulfur subunit: Nmul_A0860; succinate dehydrogenase cytochrome b subunit: Nmul_A0863; succinate dehydrogenase membrane anchor subunit: Nmul_A0862.
Ubiquinone + NADH + H+ => Ubiquinol + NAD+. Ubiquinone + NADH + H+ + 4 H+ <=> Ubiquinol + NAD+ + 4 H+ (R11945, EC 7.1.1.2). Catalysed by NADH-quinone oxidoreductase subunit A: Nmul_A1013, Nmul_A1091; NADH-quinone oxidoreductase subunit B: Nmul_A1014, Nmul_A1092; NADH-quinone oxidoreductase subunit C: Nmul_A1093; NADH-quinone oxidoreductase subunit D: Nmul_A1094; NADH-quinone oxidoreductase subunit E: Nmul_A1016, Nmul_A1095; NADH-quinone oxidoreductase subunit F: Nmul_A1017, Nmul_A1096; NADH-quinone oxidoreductase subunit G: Nmul_A1018, Nmul_A1097; NADH-quinone oxidoreductase subunit H: Nmul_A1019, Nmul_A1098; NADH-quinone oxidoreductase subunit I: Nmul_A1020, Nmul_A1099; NADH-quinone oxidoreductase subunit J: Nmul_A1021, Nmul_A1100; NADH-quinone oxidoreductase subunit K: Nmul_A1022, Nmul_A1101; NADH-quinone oxidoreductase subunit L: Nmul_A1023, Nmul_A1102; NADH-quinone oxidoreductase subunit M: Nmul_A1024, Nmul_A1103; NADH-quinone oxidoreductase subunit N: Nmul_A1025, Nmul_A1104; NADH-quinone oxidoreductase subunit C/D: Nmul_A1015.

## Other genes on the map
Nmul_A0796: FAD-dependent pyridine nucleotide-disulfide oxidoreductase [K03885; EC 1.6.5.9]
Nmul_A2001: FAD-dependent pyridine nucleotide-disulfide oxidoreductase [K03885; EC 1.6.5.9]
Nmul_A1005: ubiquinol-cytochrome c reductase, iron-sulfur subunit [K00411; EC 7.1.1.8]
Nmul_A1004: Cytochrome b/b6-like protein [K00412]
Nmul_A1003: Cytochrome c1 [K00413]
Nmul_A0191: protoheme IX farnesyltransferase [K02257; EC 2.5.1.141]
Nmul_A0187: Cytochrome c oxidase, subunit III [K02276; EC 7.1.1.9]
Nmul_A0458: putative cytochrome c oxidase subunit I [K02276; EC 7.1.1.9]
Nmul_A1775: Cytochrome c oxidase, subunit III [K02276; EC 7.1.1.9]
Nmul_A0184: Cytochrome-c oxidase [K02274; EC 7.1.1.9]
Nmul_A0459: Cytochrome-c oxidase [K02274; EC 7.1.1.9]
Nmul_A1776: Cytochrome-c oxidase [K02274; EC 7.1.1.9]
Nmul_A2666: Cytochrome c oxidase, subunit I [K02274; EC 7.1.1.9]
Nmul_A0183: cytochrome c oxidase, subunit II [K02275; EC 7.1.1.9]
Nmul_A0460: Cytochrome c oxidase, subunit II [K02275; EC 7.1.1.9]
Nmul_A1777: Cytochrome c oxidase, subunit II [K02275; EC 7.1.1.9]
Nmul_A2667: Cytochrome c oxidase, subunit II [K02275; EC 7.1.1.9]
Nmul_A0185: Cytochrome c oxidase assembly protein CtaG/Cox11 [K02258]
Nmul_A1204: Cytochrome oxidase assembly [K02259; EC 1.17.99.9]
Nmul_A0344: Cytochrome c, class I [K08738]
Nmul_A0308: ATP synthase F1 subcomplex alpha subunit [K02111; EC 7.1.2.2, 7.2.2.1]
Nmul_A1654: ATP synthase F1, alpha subunit [K02111; EC 7.1.2.2, 7.2.2.1]
Nmul_A0310: ATP synthase F1, beta subunit [K02112; EC 7.1.2.2, 7.2.2.1]
Nmul_A1661: ATP synthase F1, beta subunit [K02112; EC 7.1.2.2, 7.2.2.1]
Nmul_A0309: ATP synthase F1 subcomplex gamma subunit [K02115]
Nmul_A1653: H+-transporting two-sector ATPase, gamma subunit [K02115]
Nmul_A0307: ATP synthase F1 subcomplex delta subunit [K02113]
Nmul_A0311: ATP synthase F1 subcomplex epsilon subunit [K02114]
Nmul_A1660: H+-transporting two-sector ATPase, delta/epsilon subunit [K02114]
Nmul_A0304: ATP synthase F0, A subunit [K02108]
Nmul_A1657: ATP synthase F0 subcomplex A subunit [K02108]
Nmul_A0306: ATP synthase F0, B subunit [K02109]
Nmul_A1655: ATP synthase F0 subcomplex B subunit [K02109]
Nmul_A0305: ATP synthase F0, C subunit [K02110]
Nmul_A1656: ATP synthase F0 subcomplex C subunit [K02110]
Nmul_A2093: Inorganic diphosphatase [K01507; EC 3.6.1.1]
Nmul_A2699: Inorganic pyrophosphatase [K01507; EC 3.6.1.1]
Nmul_A0382: Polyphosphate kinase [K00937; EC 2.7.4.1]
Nmul_A1410: Protein of unknown function DUF344 [K22468; EC 2.7.4.34]

The pathway described above: Oxidative phosphorylation - Nitrosospira multiformis
KEGG pathway nmu00190
Class: Metabolism > Energy metabolism

## Modules complete in this genome
NADH:quinone oxidoreductase, prokaryotes (M00144)
Succinate dehydrogenase, prokaryotes (M00149)
Cytochrome bc1 complex respiratory unit (M00151)
Cytochrome c oxidase, prokaryotes (M00155)
F-type ATPase, prokaryotes and chloroplasts (M00157)
